Organism: Sphingobium cupriresistens LL01. Proteins placed by automatic annotation (unreviewed entries).

Sub-pathway: 5-phospho-alpha-D-ribose 1-diphosphate from D-ribose 5-phosphate (route I)
Step 1 of 1: ribose-phosphate diphosphokinase (EC 2.7.6.1). Genes: prs (V473_17525, A0A0J7XQ31)
  D-ribose 5-phosphate + ATP = 5-phospho-alpha-D-ribose 1-diphosphate + AMP + H(+) [RHEA:15609]

Pathway: 5-phospho-alpha-D-ribose 1-diphosphate biosynthesis (metabolic intermediate biosynthesis) in Sphingobium cupriresistens LL01.
